A KEGG organism pathway
Organism: Borreliella yangtzensis (Prokaryotes > Bacteria > Spirochaetota > Borreliella)
Derived from the reference map by orthology, which does not show that the pathway is active here.

[Reaction sequence 1]
Step 1: Acetyl-CoA <=> Acetyl phosphate. Acetyl-CoA + Orthophosphate <=> CoA + Acetyl phosphate (R00230, EC 2.3.1.8). Catalysed by phosphate acetyltransferase: pta (QIA34_03495).
Step 2: Acetyl phosphate <=> Acetate. ATP + Acetate <=> ADP + Acetyl phosphate (R00315, EC 2.7.2.1). Catalysed by acetate kinase: QIA34_03685.

[Further reactions]
  Phosphoenolpyruvate => Pyruvate. ATP + Pyruvate <=> ADP + Phosphoenolpyruvate (R00200, EC 2.7.1.40). Catalysed by pyruvate kinase: pyk (QIA34_02275).
  Acetyl phosphate => Acetate. Acetyl phosphate + H2O <=> Acetate + Orthophosphate (R00317, EC 3.6.1.7). Catalysed by acylphosphatase: QIA34_00005.
  Acetyl-CoA => Acetoacetyl-CoA. 2 Acetyl-CoA <=> CoA + Acetoacetyl-CoA (R00238, EC 2.3.1.9). Catalysed by acetyl-CoA C-acetyltransferase: QIA34_01100.
  Phosphoenolpyruvate => Pyruvate. Nucleoside triphosphate + Pyruvate <=> NDP + Phosphoenolpyruvate (R02320, EC 2.7.1.40). Catalysed by pyruvate kinase: pyk.
  (S)-Lactate <=> Pyruvate. (S)-Lactate + NAD+ <=> Pyruvate + NADH + H+ (R00703, EC 1.1.1.27). Catalysed by L-lactate dehydrogenase: QIA34_00990.

Name of this pathway: Pyruvate metabolism - Borreliella yangtzensis
KEGG pathway byn00620
Class: Metabolism > Carbohydrate metabolism

[Modules complete in this genome]
  Phosphate acetyltransferase-acetate kinase pathway, acetyl-CoA => acetate (M00579)
